Methane metabolism in Paraburkholderia fungorum
Subsystem of Paraburkholderia_fungorum_MAG_02_testmultiplegenomes (TheMEMOLab/SalmonMicrobialGenomeAtlas_SMGA), a genome-scale metabolic model of Paraburkholderia fungorum. It holds 5 reactions and 9 genes.
The model file names no subsystems; reactions are grouped by the subsystem or pathway that their identifiers have in BiGG, VMH, KEGG or MetaCyc, so a group may be only a fragment of its pathway.

1. D Fructose 1 6 bisphosphate 1 phosphohydrolase, EC 3.1.3.11
   H2O + D-Fructose 1,6-bisphosphate => Phosphate + D-Fructose 6-phosphate  (cytosol)
   Genes: Paraburkholderia_fungorum_MAG_02__testmultiplegenomes.RAST.CDS.5120

2. D fructose 1 6 bisphosphate D glyceraldehyde 3 phosphate lyase glycerone phosphate forming, EC 4.1.2.13
   D-Fructose 1,6-bisphosphate <=> Dihydroxyacetone phosphate + Glyceraldehyde 3-phosphate  (cytosol)
   Genes: Paraburkholderia_fungorum_MAG_02__testmultiplegenomes.RAST.CDS.7945 or Paraburkholderia_fungorum_MAG_02__testmultiplegenomes.RAST.CDS.5640

3. S Formylglutathione hydrolase, EC 3.1.2.12
   H2O + S-Formylglutathione <=> H+ + Reduced glutathione + Formate  (cytosol)
   Genes: Paraburkholderia_fungorum_MAG_02__testmultiplegenomes.RAST.CDS.2040 or Paraburkholderia_fungorum_MAG_02__testmultiplegenomes.RAST.CDS.1150

4. S hydroxymethylglutathione synthase, EC 4.4.1.22
   Reduced glutathione + Formaldehyde <=> Hydroxymethylglutathione  (cytosol)
   Genes: Paraburkholderia_fungorum_MAG_02__testmultiplegenomes.RAST.CDS.2051

5. S hydroxymethylglutathione dehydrogenase, EC 1.-.-.-, 1.1.1.284
   Nicotinamide adenine dinucleotide + Hydroxymethylglutathione <=> H+ + Nicotinamide adenine dinucleotide - reduced + S-Formylglutathione  (cytosol)
   Genes: Paraburkholderia_fungorum_MAG_02__testmultiplegenomes.RAST.CDS.2043 or Paraburkholderia_fungorum_MAG_02__testmultiplegenomes.RAST.CDS.1525 or Paraburkholderia_fungorum_MAG_02__testmultiplegenomes.RAST.CDS.1149